Organism: Mus musculus (translated from human by orthology)
Evidence: text mining, prediction, high-throughput screens or automatic expansion of pathway diagrams; not curated as such by hand

Text-mined or predicted regulation:
Transcription factors without a cited paper, each regulates transcription of [this gene product]: Ctcf, Egr1, Ets1, Prdm14, Tal1, Znf263 [PAZAR, DoRothEA confidence D]; E2f4, Spi1, Vdr [ARACNe-GTEx, PAZAR, DoRothEA confidence D]

Target: Il17ra
Identifier: Q60943
Protein name: Interleukin-17 receptor A